Purine nucleoside salvage in Mycolicibacterium obuense

Class: Purine metabolism. Proteins placed by automatic annotation (unreviewed entries).

Member: purine-nucleoside phosphorylase (EC 2.4.2.1). Genes: WN67_28010 (A0A0M2JP21)
  a purine 2'-deoxy-D-ribonucleoside + phosphate = a purine nucleobase + 2-deoxy-alpha-D-ribose 1-phosphate [RHEA:36431]
